Phosphotransferase system (PTS) - Yersinia aldovae
KEGG pathway yal02060
Organism: Yersinia aldovae (Prokaryotes > Bacteria > Enterobacteria > Yersinia)
Projected from a reference pathway through KEGG orthologs, so not all of it need apply to this organism.
Class: Environmental Information Processing > Membrane transport

The phosphoenolpyruvate (PEP)-dependent phosphotransferase system (PTS) is a major mechanism used by bacteria for uptake of carbohydrates, particularly hexoses, hexitols, and disaccharides, where the source of energy is from PEP. The PTS consists of two general components, enzyme I (EI) and histidine phosphocarrier protein (HPr), and of membrane-bound sugar specific permeases (enzymes II). Each enzyme II (EII) complex consists of one or two hydrophobic integral membrane domains (domains C and D) and two hydrophilic domains (domains A and B). EII complexes may exist as distinct proteins or as a single multidomain protein. The PTS catalyzes the uptake of carbohydrates and their conversion into their respective phosphoesters during transport. There are four successive phosphoryl transfers in the PTS. Initial autophosphorylation of EI, using PEP as a substrate, is followed by transfer of the phosphoryl group from EI to HPr. EIIA catalyzes the self-phosphoryl transfer from HPr after which the phosphoryl group is transferred to histidine or cysteine residues of EIIB. The sugar is transported through the membrane-bound EIIC and is phosphorylated by the appropriate sugar-specific EIIB.

[Interactions and regulation (reference wiring, genes placed by orthology)]
ptsI activates ptsH by phosphorylation.
ptsH activates the complex of crr + ptsG, nagE, the complex of AT01_443 [malX] + crr, AT01_3072 [scrA]/AT01_3500 [scrA], crr, the complex of treP + crr, the complex of celB + chbB + chbA, mtlA/AT01_32 [cmtB], the complex of AT01_810 [manZ] + AT01_809 [manY] + manX, the complex of srlE + AT01_3567 [srlB] + srlA and the complex of AT01_1197 [ulaA] + ptsN1 + AT01_1196 [ulaB] by phosphorylation.
The complex of crr + ptsG is linked to D-Glucose 6-phosphate (relation type not given).
The complex of AT01_810 [manZ] + AT01_809 [manY] + manX is linked to D-Mannose 6-phosphate (relation type not given).
nagE is linked to N-Acetyl-D-glucosamine 6-phosphate (relation type not given).
The complex of AT01_443 [malX] + crr is linked to Maltose 6'-phosphate/D-Glucose 6-phosphate (relation type not given).
AT01_3072 [scrA]/AT01_3500 [scrA] is linked to Sucrose 6-phosphate (relation type not given).
crr is linked to Arbutin 6-phosphate/Salicin 6-phosphate/6-Phospho-beta-D-glucosyl-(1,4)-D-glucose (relation type not given).
crr is linked to N-Acetylmuramic acid 6-phosphate (relation type not given).
The complex of treP + crr is linked to alpha,alpha'-Trehalose 6-phosphate (relation type not given).
The complex of srlE + AT01_3567 [srlB] + srlA is linked to Sorbitol 6-phosphate (relation type not given).
mtlA/AT01_32 [cmtB] is linked to D-Mannitol 1-phosphate (relation type not given).
The complex of AT01_1197 [ulaA] + ptsN1 + AT01_1196 [ulaB] is linked to L-Ascorbate 6-phosphate (relation type not given).
The complex of celB + chbB + chbA is linked to N,N'-Diacetylchitobiose 6'-phosphate/6-Phospho-beta-D-glucosyl-(1,4)-D-glucose (relation type not given).
ptsI activates ptsH/AT01_1051 [fruB] by phosphorylation.
ptsH/AT01_1051 [fruB] activates AT01_1049 [fruA] by phosphorylation.
D-Glucose is linked to the complex of crr + ptsG (relation type not given).
D-Mannose is linked to the complex of AT01_810 [manZ] + AT01_809 [manY] + manX (relation type not given).
pfkB is linked to beta-D-Fructose 1,6-bisphosphate (relation type not given).
N-Acetyl-D-glucosamine is linked to nagE (relation type not given).
Maltose/D-Glucose is linked to the complex of AT01_443 [malX] + crr (relation type not given).
ptsP activates ptsO by phosphorylation.
ptsO activates ptsN by phosphorylation.
Sucrose is linked to AT01_3072 [scrA]/AT01_3500 [scrA] (relation type not given).
Arbutin/Salicin/Cellobiose is linked to crr (relation type not given).
Nitrogen is linked to ptsN (relation type not given).
alpha,alpha-Trehalose is linked to the complex of treP + crr (relation type not given).
N-Acetylmuramate is linked to crr (relation type not given).
D-Sorbitol is linked to the complex of srlE + AT01_3567 [srlB] + srlA (relation type not given).
Mannitol is linked to mtlA/AT01_32 [cmtB] (relation type not given).
Ascorbate is linked to the complex of AT01_1197 [ulaA] + ptsN1 + AT01_1196 [ulaB] (relation type not given).
Cellobiose/Chitobiose is linked to the complex of celB + chbB + chbA (relation type not given).

[Genes]
ptsI (AT01_3639): phosphoenolpyruvate-protein phosphotransferase [K08483; EC 2.7.3.9]
ptsH (AT01_3640): phosphocarrier protein HPr [K02784]
crr (AT01_3638): glucose-specific phosphotransferase enzyme IIA component [K02777; EC 2.7.1.-]
ptsG (AT01_878): PTS system glucose-specific EIICB component [K02779; EC 2.7.1.199]
nagE (AT01_3767): PTS system, N-acetylglucosamine-specific IIBC component [K02804; EC 2.7.1.193]
AT01_443: PTS system, maltose and glucose-specific subfamily, IIC component domain protein [K02791; EC 2.7.1.199, 2.7.1.208]
AT01_3072: PTS system, sucrose-specific IIBC component [K02810; EC 2.7.1.211]
AT01_3500: phosphotransferase system, EIIB family protein [K02810; EC 2.7.1.211]
treP (AT01_2054): PTS system, trehalose-specific IIBC component [K02819; EC 2.7.1.201]
AT01_32: phosphoenolpyruvate-dependent sugar phosphotransferase system, EIIA 2 family protein [K02798; EC 2.7.1.197]
mtlA (AT01_2542): PTS system mannitol-specific EIICBA component [K02800; EC 2.7.1.197]
chbA (AT01_3451): N,N'-diacetylchitobiose-specific phosphotransferase enzyme IIA component [K02759; EC 2.7.1.196, 2.7.1.205]
chbB (AT01_3448): N,N'-diacetylchitobiose-specific phosphotransferase enzyme IIB component [K02760; EC 2.7.1.196, 2.7.1.205]
celB (AT01_3449): PTS system, cellobiose-specific IIC component [K02761]
manX (AT01_808): PTS system mannose-specific EIIAB component [K02794; EC 2.7.1.191]
AT01_809: PTS system, mannose/fructose/sorbose, IIC component family protein [K02795]
AT01_810: PTS system, mannose/fructose/sorbose, IID component family protein [K02796]
AT01_3567: PTS system glucitol/sorbitol-specific IIA component family protein [K02781; EC 2.7.1.198]
srlE (AT01_3568): glucitol/sorbitol-specific phosphotransferase enzyme IIB component [K02782; EC 2.7.1.198]
srlA (AT01_3569): glucitol/sorbitol permease IIC component [K02783]
ptsN1 (AT01_1195): phosphotransferase enzyme II, A component [K02821; EC 2.7.1.194]
AT01_1196: PTS system, Lactose/Cellobiose specific IIB subunit [K02822; EC 2.7.1.194]
AT01_1197: PTS system sugar-specific permease component family protein [K03475]
AT01_1051: phosphocarrier, HPr family protein [K11183; EC 2.7.1.202]
AT01_1049: PTS system, Fru family, IIB component domain protein [K02770; EC 2.7.1.202]
pfkB (AT01_1050): phosphofructokinase [K00882; EC 2.7.1.56]
ptsP (AT01_1643): phosphoenolpyruvate-protein phosphotransferase [K08484; EC 2.7.3.9]
ptsO (AT01_2048): phosphocarrier protein NPr [K08485]
ptsN (AT01_2046): PTS IIA-like nitrogen-regulatory protein PtsN [K02806; EC 2.7.1.-]
